Organism: Phytophthora ramorum. Proteins placed by automatic annotation (unreviewed entries).

Member: diphosphomevalonate decarboxylase (EC 4.1.1.33). Genes: Phyra93670 (H3HB33)
  (R)-5-diphosphomevalonate + ATP = isopentenyl diphosphate + ADP + CO2 + phosphate [RHEA:23732]

Pathway: cholesterol biosynthesis (steroid biosynthesis) in Phytophthora ramorum.
